thiamine diphosphate biosynthesis IV (eukaryotes)

Organism: Musa balbisiana
Source: MbalbisianaCyc enzyme list, placed on PMN pathways by enzyme name (computationally predicted pathway/genome database)

Identifier: PWY-6908
Synonyms: thiamin diphosphate biosynthesis IV (eukaryotes); vitamin B1 biosynthesis IV (eukaryotes); thiamine diphosphate biosynthesis (plants)
Pathway class: Thiamine Diphosphate Biosynthesis
Part of: superpathway of thiamine diphosphate biosynthesis III (eukaryotes)
Linked pathways: 4-amino-2-methyl-5-(diphosphooxymethyl)pyrimidine -> 4-amino-2-methyl-5-diphosphomethylpyrimidine biosynthesis II; 4-methyl-5-(2-phosphooxyethyl)thiazole -> thiazole biosynthesis III (eukaryotes)
Evidence in the reference record: computational

Summary (from the reference record of this pathway):
General Background Thiamine diphosphate, also known as vitamin B1, is known to play a fundamental role in energy metabolism. It is an essential cofactor for a variety of enzymes such as transketolase, pyruvate dehydrogenase, pyruvate decarboxylase, and α-ketoglutarate dehydrogenase [PMID 15326535]. Its discovery followed from the original early research on the anti-beriberi factor found in rice bran. Beriberi, a neurological disease, was particularly prevalent in Asia, where the refining of rice resulted in the removal of the thiamine-containing husk. Thiamine is synthesized de novo by microorganisms, plants and some lower eukaryotes (e.g. Plasmodium), but not by higher eukaryotes, which must obtain it through their diet. About This Pathway Thiamine biosynthesis is composed of the separate formation of the pyrimidine and thiazole moieties, which are subsequently coupled to form thiamine phosphate (see thiamine diphosphate biosynthesis II (Bacillus)). This pathway describes the last part of the thiamine biosynthesis pathway in Staphylococcus aureus - the coupling of the two moieties of thiamine, the thiazole and the pyrimidine, forming thiamine phosphate, and its phosphorylation to the biologically active form, thiamine diphosphate. While most bacteria achieve this phosphorylation in a single step, catalyzed by thiamine monophosphate kinase (thiL) (see thiamine diphosphate biosynthesis II (Bacillus)), eukaryotes lack that enzyme and instead utilize a pathway where thiamine phosphate is first dephosphorylated to thiamine, which is then diphosphorylated to thiamine diphosphate (see superpathway of thiamine diphosphate biosynthesis III (eukaryotes)) [PMID 19888457]. The first step in this pathway is catalyzed in Arabidopsis by the TH1 gene product, a multifunctional, chloroplast-localized protein capable of catalyzing several sequential steps in thiamine (vitamin B1) biosynthesis [PMID 17174261, 16666289]. The next step, Thiamine phosphate phosphatase, has been detected in partially purified Arabidopsis extracts, and was associated with a low molecular weight (~10 kD) protein [PMID 16666289]. However, the exact identity of this enzyme is still not known. The last step in the pathway is catalyzed in Arabidopsis by two similar cytosolic proteins, TPK1 and TPK2 [PMID 17611796]. The subcellular compartmentalization of thiamine biosynthesis is a subject of on-going investigation. While the Arabidopsis proteins TH1, ThiC, and TH1, which catalyze the early parts of the pathway, all localize to the chloroplasts [PMID 18048325, 18332905, 17174261, 11575719], the downstream TPK1 and TPK2 enzymes are both cytosolic in Arabidopsis [PMID 17611796], suggesting that intermediates in the vitamin B1 biosynthesis pathway may need to be transported out of organelles for TPP synthesis to be completed.

Reaction steps:
1. 4-methyl-5-(2-phosphooxyethyl)thiazole + 4-amino-2-methyl-5-(diphosphooxymethyl)pyrimidine + H+ => thiamine phosphate + diphosphate (EC 2.5.1.3; THI-P-SYN-RXN)
   enzyme: thiamine phosphate synthase, encoded by ITC1587_BCHR6_G15081, ITC1587_BCHR6_G15916
2. thiamine phosphate + H2O => thiamine + phosphate (EC 3.1.3.100; RXNQT-4191)
   no enzyme is linked to this step in the database
3. thiamine + ATP => H+ + thiamine diphosphate + AMP (EC 2.7.6.2; THIAMIN-PYROPHOSPHOKINASE-RXN)
   enzyme: thiamine pyrophosphokinase, encoded by ITC1587_BCHR11_G32199, ITC1587_BCHR8_G22330, ITC1587_BCHR5_G12622

Genes (5): ITC1587_BCHR6_G15081, ITC1587_BCHR6_G15916, ITC1587_BCHR11_G32199, ITC1587_BCHR8_G22330, ITC1587_BCHR5_G12622
